Organism: Providencia heimbachae ATCC 35613. Proteins placed by automatic annotation (unreviewed entries).

Other members. Genes: M998_2569 (A0A1B7JR77)

Pathway: alginate biosynthesis (glycan biosynthesis) in Providencia heimbachae ATCC 35613.
